Cofactor and Prosthetic Group Biosynthesis in Oceanobacillus rekensis PT 11
Subsystem of EMBL GEMs Oceanobacillus rekensis PT 11, a genome-scale metabolic model of Oceanobacillus rekensis PT 11. It holds 90 reactions and 87 genes.
The model file names no subsystems; reactions are grouped by the subsystem or pathway that their identifiers have in BiGG, VMH, KEGG or MetaCyc, so a group may be only a fragment of its pathway.

1. Acyl-carrier protein synthase, EC 2.7.8.7
   Apoprotein + Coenzyme A -> Acyl carrier protein + H+ + Adenosine 3',5'-bisphosphate  (cytosol)
   Genes: WP_087974527.1

2. 4-amino-4-deoxychorismate synthase, EC 2.6.1.85
   Chorismate + L-Glutamine -> 4-amino-4-deoxychorismate + L-Glutamate  (cytosol)
   Genes: WP_087975117.1

3. 4-aminobenzoate synthase, EC 4.1.3.38
   4-amino-4-deoxychorismate -> 4-Aminobenzoate + H+ + Pyruvate  (cytosol)
   Genes: WP_087971758.1 or WP_087975117.1

4. 1-deoxy-D-xylulose 5-phosphate synthase, EC 2.2.1.7
   Glyceraldehyde 3-phosphate + H+ + Pyruvate -> CO2 + 1-deoxy-D-xylulose 5-phosphate  (cytosol)

5. Pyridoxine 5'-phosphate synthase
   1-deoxy-D-xylulose 5-phosphate + Nicotinamide adenine dinucleotide + O-Phospho-4-hydroxy-L-threonine -> CO2 + H+ + 2 H2O + Nicotinamide adenine dinucleotide - reduced + Pyridoxine 5'-phosphate + Phosphate  (cytosol)

6. Pyridoxine 5-phosphate phosphatase, EC 3.1.3.74
   H2O + Pyridoxine 5'-phosphate -> Phosphate + Pyridoxine  (cytosol)
   Genes: WP_087972313.1 or WP_087972709.1 or WP_087973319.1 or WP_087973772.1

7. Dihydrofolate synthase, EC 6.3.2.17
   ATP + Dihydropteroate + L-Glutamate -> ADP + 7,8-Dihydrofolate + H+ + Phosphate  (cytosol)
   Genes: WP_087971810.1

8. Dihydrofolate reductase, EC 1.5.1.3
   7,8-Dihydrofolate + H+ + Nicotinamide adenine dinucleotide phosphate - reduced <-> Nicotinamide adenine dinucleotide phosphate + 5,6,7,8-Tetrahydrofolate  (cytosol)
   Genes: WP_087971488.1 or WP_087974215.1

9. Glutamyl-tRNA synthetase, EC 6.1.1.24
   ATP + L-Glutamate + TRNA (Glu) -> AMP + L-Glutamyl-tRNA(Glu) + Diphosphate  (cytosol)
   Genes: WP_087975112.1

10. Glutamyl-tRNA reductase, EC 1.2.1.70
   L-Glutamyl-tRNA(Glu) + H+ + Nicotinamide adenine dinucleotide phosphate - reduced -> L-Glutamate 1-semialdehyde + Nicotinamide adenine dinucleotide phosphate + TRNA (Glu)  (cytosol)
   Genes: WP_087971822.1

11. Glutamate-1-semialdehyde aminotransferase, EC 5.4.3.8
   L-Glutamate 1-semialdehyde <-> 5-Amino-4-oxopentanoate  (cytosol)
   Genes: WP_087971817.1 or WP_087975123.1

12. Porphobilinogen synthase, EC 4.2.1.24
   2 5-Amino-4-oxopentanoate -> H+ + 2 H2O + Porphobilinogen  (cytosol)
   Genes: WP_087971818.1

13. Hydroxymethylbilane synthase, EC 4.3.1.8
   H2O + 4 Porphobilinogen -> Hydroxymethylbilane + 4 Ammonium  (cytosol)
   Genes: WP_087971820.1

14. Uroporphyrinogen-III synthase, EC 4.2.1.75
   Hydroxymethylbilane -> H2O + Uroporphyrinogen III  (cytosol)
   Genes: WP_087971819.1

15. Uroporphyrinogen methyltransferase, EC 2.1.1.107
   2 S-Adenosyl-L-methionine + Uroporphyrinogen III -> 2 S-Adenosyl-L-homocysteine + Dihydrosirohydrochlorin + H+  (cytosol)
   Genes: WP_087971819.1

16. Sirohydrochlorin dehydrogenase (NAD), EC 1.3.1.76
   Dihydrosirohydrochlorin + Nicotinamide adenine dinucleotide -> H+ + Nicotinamide adenine dinucleotide - reduced + Sirohydrochlorin  (cytosol)
   Genes: WP_087973178.1

17. Sirohydrochlorin ferrochelatase, EC 4.99.1.4
   Fe2+ + Sirohydrochlorin -> 3 H+ + Siroheme  (cytosol)
   Genes: WP_087973178.1

18. Uroporphyrinogen decarboxylase (uroporphyrinogen III), EC 4.1.1.37
   4 H+ + Uroporphyrinogen III -> 4 CO2 + Coproporphyrinogen III  (cytosol)
   Genes: WP_087973341.1

19. Coproporphyrinogen oxidase (O2 required), EC 1.3.3.3
   Coproporphyrinogen III + 2 H+ + O2 -> 2 CO2 + 2 H2O + Protoporphyrinogen IX  (cytosol)
   Genes: WP_087971725.1

20. Protoporphyrinogen oxidase (aerobic), EC 1.3.3.4
   1.5 O2 + Protoporphyrinogen IX -> 3 H2O + Protoporphyrin  (cytosol)
   Genes: WP_087973339.1 or WP_087973642.1

21. Ferrochelatase, EC 4.99.1.1
   Fe2+ + Protoporphyrin -> 2 H+ + Protoheme  (cytosol)

22. O-Phospho-4-hydroxy-L-threonine:2-oxoglutarate aminotransferase, EC 2.6.1.52
   L-Glutamate + 2-Oxo-3-hydroxy-4-phosphobutanoate <-> 2-Oxoglutarate + O-Phospho-4-hydroxy-L-threonine  (cytosol)
   Genes: WP_087973235.1

23. S-adenosylmethione:2-demthylmenaquinole methyltransferase (menaquinone 8), EC 2.1.1.163
   2-Demethylmenaquinol 8 + S-Adenosyl-L-methionine -> S-Adenosyl-L-homocysteine + H+ + Menaquinol 8  (cytosol)
   Genes: WP_087971465.1

24. 5-amino-6-(5-phosphoribosylamino)uracil reductase, EC 1.1.1.193
   5-Amino-6-(5'-phosphoribosylamino)uracil + H+ + Nicotinamide adenine dinucleotide phosphate - reduced -> 5-Amino-6-(5'-phosphoribitylamino)uracil + Nicotinamide adenine dinucleotide phosphate  (cytosol)
   Genes: WP_087974365.1

25. Pyrimidine phosphatase, EC 3.1.3.-
   5-Amino-6-(5'-phosphoribitylamino)uracil + H2O -> 4-(1-D-Ribitylamino)-5-aminouracil + Phosphate  (cytosol)

26. Riboflavin synthase, EC 2.5.1.78
   4-(1-D-Ribitylamino)-5-aminouracil + 3,4-dihydroxy-2-butanone 4-phosphate -> 6,7-Dimethyl-8-(1-D-ribityl)lumazine + 2 H2O + Phosphate  (cytosol)
   Genes: WP_087975181.1 or (WP_087975181.1 and WP_087975183.1)

27. Riboflavin synthase, EC 2.5.1.9
   2 6,7-Dimethyl-8-(1-D-ribityl)lumazine -> 4-(1-D-Ribitylamino)-5-aminouracil + Riboflavin  (cytosol)
   Genes: WP_087975181.1 or (WP_087975181.1 and WP_087975183.1)

28. Riboflavin kinase, EC 2.7.1.26
   ATP + Riboflavin -> ADP + FMN + H+  (cytosol)
   Genes: WP_087972865.1 or WP_087974765.1

29. FMN adenylyltransferase, EC 2.7.7.2
   ATP + FMN + H+ -> Flavin adenine dinucleotide oxidized + Diphosphate  (cytosol)
   Genes: WP_087972865.1

30. FMN reductase, EC 1.5.1.42
   FMN + H+ + Nicotinamide adenine dinucleotide - reduced -> Reduced FMN + Nicotinamide adenine dinucleotide  (cytosol)
   Genes: WP_087971876.1 or WP_087974633.1 or WP_087974935.1

31. FMN reductase, EC 1.5.1.39
   FMN + H+ + Nicotinamide adenine dinucleotide phosphate - reduced -> Reduced FMN + Nicotinamide adenine dinucleotide phosphate  (cytosol)
   Genes: WP_087971876.1 or WP_087974935.1

32. Aspartate 1-decarboxylase, EC 4.1.1.15
   L-Aspartate + H+ -> Beta-Alanine + CO2  (cytosol)
   Genes: WP_087971508.1

33. Pantothenate synthase, EC 6.3.2.1
   Beta-Alanine + ATP + (R)-Pantoate -> AMP + H+ + (R)-Pantothenate + Diphosphate  (cytosol)
   Genes: WP_087971509.1

34. Pantothenate kinase, EC 2.7.1.33
   ATP + (R)-Pantothenate -> D-4'-Phosphopantothenate + ADP + H+  (cytosol)
   Genes: WP_087972269.1 or WP_087972345.1 or WP_087974052.1

35. L-aspartate oxidase
   L-Aspartate + Ubiquinone-8 -> H+ + Iminoaspartate + Ubiquinol-8  (cytosol)

36. Quinolinate synthase, EC 2.5.1.72
   Dihydroxyacetone phosphate + Iminoaspartate -> 2 H2O + Phosphate + Quinolinate  (cytosol)

37. Nicotinate-nucleotide diphosphorylase (carboxylating), EC 2.4.2.19
   2 H+ + 5-Phospho-alpha-D-ribose 1-diphosphate + Quinolinate -> CO2 + Nicotinate D-ribonucleotide + Diphosphate  (cytosol)
   Genes: WP_087972119.1

38. Biotin synthase, EC 2.8.1.6
   Dethiobiotin + 2 Sulfur <-> Biotin + Hydrogen sulfide  (cytosol)

39. 3,4-Dihydroxy-2-butanone-4-phosphate synthase, EC 4.1.99.12
   D-Ribulose 5-phosphate -> 3,4-dihydroxy-2-butanone 4-phosphate + Formate + H+  (cytosol)
   Genes: WP_087975182.1

40. Erythrose 4-phosphate dehydrogenase, EC 1.2.1.72
   D-Erythrose 4-phosphate + H2O + Nicotinamide adenine dinucleotide <-> 4-Phospho-D-erythronate + 2 H+ + Nicotinamide adenine dinucleotide - reduced  (cytosol)

41. Erythronate 4-phosphate (4per) dehydrogenase, EC 1.1.1.290
   4-Phospho-D-erythronate + Nicotinamide adenine dinucleotide <-> H+ + Nicotinamide adenine dinucleotide - reduced + 2-Oxo-3-hydroxy-4-phosphobutanoate  (cytosol)
   Genes: WP_087972360.1

42. FAD reductase, EC 1.5.1.45
   Flavin adenine dinucleotide oxidized + H+ + Nicotinamide adenine dinucleotide - reduced -> Flavin adenine dinucleotide reduced + Nicotinamide adenine dinucleotide  (cytosol)
   Genes: WP_087974595.1

43. Glutathione oxidoreductase, EC 1.8.1.7
   Oxidized glutathione + H+ + Nicotinamide adenine dinucleotide phosphate - reduced <-> 2 Reduced glutathione + Nicotinamide adenine dinucleotide phosphate  (cytosol)
   Genes: WP_087973246.1

44. GTP cyclohydrolase I, EC 3.5.4.16
   GTP + H2O -> 2-Amino-4-hydroxy-6-(erythro-1,2,3-trihydroxypropyl)dihydropteridine triphosphate + Formate + H+  (cytosol)
   Genes: WP_087971448.1 or WP_087973277.1

45. Dihydroneopterin triphosphate pyrophosphatase, EC 3.6.1.67
   2-Amino-4-hydroxy-6-(erythro-1,2,3-trihydroxypropyl)dihydropteridine triphosphate + H2O -> Dihydroneopterin monophosphate + H+ + Diphosphate  (cytosol)
   Genes: WP_087971560.1 or WP_087972058.1 or WP_087972723.1 or WP_087972742.1

46. Dihydroneopterin monophosphate dephosphorylase, EC 3.6.1.-
   Dihydroneopterin monophosphate + H2O -> Dihydroneopterin + Phosphate  (cytosol)
   Genes: WP_087971560.1 or WP_087972723.1 or WP_087973117.1

47. GTP diphosphokinase, EC 2.7.6.5
   ATP + GTP -> AMP + Guanosine 3'-diphosphate 5'-triphosphate + H+  (cytosol)
   Genes: WP_087971777.1 or WP_087973291.1 or WP_087974458.1

48. Guanosine 3'-diphosphate 5'-triphosphate 3'-diphosphatase, EC 3.1.7.2
   Guanosine 3'-diphosphate 5'-triphosphate + H2O -> GTP + Diphosphate  (cytosol)

49. Hydroxyethylthiazole kinase, EC 2.7.1.50
   4-Methyl-5-(2-hydroxyethyl)-thiazole + ATP -> 4-Methyl-5-(2-phosphoethyl)-thiazole + ADP + H+  (cytosol)
   Genes: WP_087972263.1

50. Thiamine-phosphate diphosphorylase, EC 2.5.1.3
   2-Methyl-4-amino-5-hydroxymethylpyrimidine diphosphate + 4-Methyl-5-(2-phosphoethyl)-thiazole + H+ -> Diphosphate + Thiamin monophosphate  (cytosol)
   Genes: WP_087974283.1 or WP_087974422.1 or WP_087974550.1

51. Thiamine-phosphate kinase, EC 2.7.4.16
   ATP + Thiamin monophosphate -> ADP + Thiamine diphosphate  (cytosol)
   Genes: WP_087974561.1

52. Hydroxymethylpyrimidine kinase (ATP), EC 2.7.1.49
   4-Amino-5-hydroxymethyl-2-methylpyrimidine + ATP -> 4-Amino-2-methyl-5-phosphomethylpyrimidine + ADP + H+  (cytosol)
   Genes: WP_087973462.1 or WP_087974550.1

53. Phosphomethylpyrimidine kinase, EC 2.7.4.7
   4-Amino-2-methyl-5-phosphomethylpyrimidine + ATP -> 2-Methyl-4-amino-5-hydroxymethylpyrimidine diphosphate + ADP  (cytosol)
   Genes: WP_087973462.1 or WP_087974550.1

54. 2-Methyl-4-amino-5-hydroxymethylpyrimidine diphosphatase
   2-Methyl-4-amino-5-hydroxymethylpyrimidine diphosphate + H2O -> 4-Amino-2-methyl-5-phosphomethylpyrimidine + H+ + Phosphate  (cytosol)
   Genes: WP_087972546.1

55. Isochorismate synthase, EC 5.4.4.2
   Chorismate <-> Isochorismate  (cytosol)
   Genes: WP_087972736.1

56. Isopentenyl-diphosphate D-isomerase, EC 5.3.3.2
   Isopentenyl diphosphate <-> Dimethylallyl diphosphate  (cytosol)
   Genes: WP_087974459.1

57. Dimethylallyltranstransferase, EC 2.5.1.1
   Dimethylallyl diphosphate + Isopentenyl diphosphate -> Geranyl diphosphate + Diphosphate  (cytosol)
   Genes: WP_087972100.1 or WP_087972149.1

58. Geranyltranstransferase, EC 2.5.1.10
   Geranyl diphosphate + Isopentenyl diphosphate -> Farnesyl diphosphate + Diphosphate  (cytosol)
   Genes: WP_087972100.1 or WP_087972149.1

59. Octaprenyl pyrophosphate synthase, EC 2.5.1.90
   Farnesyl diphosphate + 5 Isopentenyl diphosphate -> All-trans-Octaprenyl diphosphate + 5 Diphosphate  (cytosol)

60. 1,4-dihydroxy-2-naphthoate octaprenyltransferase
   1,4-Dihydroxy-2-naphthoate + All-trans-Octaprenyl diphosphate -> 2-Demethylmenaquinone 8 + CO2 + H+ + Diphosphate  (cytosol)

61. S-adenosylmethione:2-demethylmenaquinone methyltransferase
   2-Demethylmenaquinone 8 + S-Adenosyl-L-methionine -> S-Adenosyl-L-homocysteine + H+ + Menaquinone 8  (cytosol)
   Genes: WP_087971465.1

62. Undecaprenyl diphosphate synthase, EC 2.5.1, 2.5.1.31, 2.5.1.
   Farnesyl diphosphate + 8 Isopentenyl diphosphate -> 8 Diphosphate + Undecaprenyl diphosphate  (cytosol)
   Genes: WP_087974754.1

63. 3-methyl-2-oxobutanoate hydroxymethyltransferase, EC 2.1.2.11
   3-Methyl-2-oxobutanoate + H2O + 5,10-Methylenetetrahydrofolate -> 2-Dehydropantoate + 5,6,7,8-Tetrahydrofolate  (cytosol)
   Genes: WP_087973303.1

64. 2-dehydropantoate 2-reductase, EC 1.1.1.169
   2-Dehydropantoate + H+ + Nicotinamide adenine dinucleotide phosphate - reduced -> Nicotinamide adenine dinucleotide phosphate + (R)-Pantoate  (cytosol)
   Genes: WP_087972381.1 or WP_087973304.1

65. NAD diphosphatase, EC 3.6.1.9
   H2O + Nicotinamide adenine dinucleotide -> AMP + 2 H+ + NMN  (cytosol)
   Genes: WP_087974676.1

66. Nicotinamide-nucleotide adenylyltransferase, EC 2.7.7.18
   ATP + H+ + NMN -> Nicotinamide adenine dinucleotide + Diphosphate  (cytosol)
   Genes: WP_087971739.1

67. NAD kinase, EC 2.7.1.23
   ATP + Nicotinamide adenine dinucleotide -> ADP + H+ + Nicotinamide adenine dinucleotide phosphate  (cytosol)
   Genes: WP_087973290.1

68. NAD synthase (nh3), EC 6.3.1.5
   ATP + Deamino-NAD+ + Ammonium -> AMP + H+ + Nicotinamide adenine dinucleotide + Diphosphate  (cytosol)
   Genes: WP_087971794.1

69. Nicotinamidase, EC 3.5.1.19
   H2O + Nicotinamide -> Nicotinate + Ammonium  (cytosol)
   Genes: WP_087973224.1 or WP_087973982.1

70. Octanoate non-lipoylated apo domain ligase
   ATP + H+ + Octanoate (n-C8:0) -> AMP + Octanoate (protein bound) + Diphosphate  (cytosol)
   Genes: WP_087973335.1

71. Lipoate synthase
   [4Fe-4S] iron-sulfur cluster + 2 S-Adenosyl-L-methionine + H+ + Nicotinamide adenine dinucleotide + Octanoate (protein bound) -> [2Fe-2S] iron-sulfur cluster + 2 5'-Deoxyadenosine + 2 Fe2+ + Lipoate (protein bound) + 2 L-Methionine + Nicotinamide adenine dinucleotide - reduced  (cytosol)
   Genes: WP_087974441.1

72. Biotin synthase
   [2Fe-2S] iron-sulfur cluster + S-Adenosyl-L-methionine + Dethiobiotin -> [2Fe-1S] desulfurated iron-sulfur cluster + Biotin + 5'-Deoxyadenosine + H+ + L-Methionine  (cytosol)

73. ISC [2Fe-2S] regeneration
   [2Fe-1S] desulfurated iron-sulfur cluster + IscS with bound sulfur + IscU scaffold protein -> 4 H+ + IscS sulfur acceptor protein + IscU with bound [2Fe-2S] cluster  (cytosol)
   Genes: WP_087971928.1 and WP_087972674.1

74. ISC Cysteine desulfuration
   L-Cysteine + IscS sulfur acceptor protein -> L-Alanine + IscS with bound sulfur  (cytosol)
   Genes: WP_087971768.1 or WP_087971928.1

75. ISC [2Fe-2S] Synthesis II
   Flavin adenine dinucleotide reduced + 2 Fe2+ + 2 IscS with bound sulfur + IscU with bound [2Fe-2S] cluster -> Flavin adenine dinucleotide oxidized + 6 H+ + 2 IscS sulfur acceptor protein + IscU with two bound [2Fe-2S] clusters  (cytosol)

76. ISC [4Fe-4S] Reduction
   Flavin adenine dinucleotide reduced + 2 H+ + IscU with two bound [2Fe-2S] clusters -> Flavin adenine dinucleotide oxidized + IscU with bound [4Fe-4S] cluster  (cytosol)
   Genes: WP_087972674.1

77. ISC [4Fe-4S] Transfer
   4 H+ + IscU with bound [4Fe-4S] cluster -> [4Fe-4S] iron-sulfur cluster + IscU scaffold protein  (cytosol)

78. ISC [2Fe-2S] Transfer
   4 H+ + IscU with bound [2Fe-2S] cluster -> [2Fe-2S] iron-sulfur cluster + IscU scaffold protein  (cytosol)

79. 5'-deoxyadenosine nuclosidase
   5'-Deoxyadenosine + H2O -> 5'-deoxyribose + Adenine  (cytosol)

80. Phosphopantothenoylcysteine decarboxylase, EC 4.1.1.36
   N-((R)-4-Phosphopantothenoyl)-L-cysteine + H+ -> CO2 + Pantetheine 4'-phosphate  (cytosol)
   Genes: WP_087972961.1

81. Pantetheine-phosphate adenylyltransferase, EC 2.7.7.3
   ATP + H+ + Pantetheine 4'-phosphate -> Dephospho-CoA + Diphosphate  (cytosol)
   Genes: WP_087973034.1

82. Dephospho-CoA kinase, EC 2.7.1.24
   ATP + Dephospho-CoA -> ADP + Coenzyme A + H+  (cytosol)
   Genes: WP_087971883.1 or WP_087973529.1

83. Ribosylnicotinamide kinase, EC 2.7.1.22
   ATP + N Ribosylnicotinamide C11H15N2O5 -> ADP + H+ + NMN  (cytosol)
   Genes: WP_087974628.1

84. O-succinylbenzoate-CoA synthase, EC 4.2.1.113
   2-Succinyl-6-hydroxy-2,4-cyclohexadiene-1-carboxylate -> H2O + O-Succinylbenzoate  (cytosol)
   Genes: WP_087972224.1

85. O-succinylbenzoate-CoA ligase, EC 6.2.1.26
   ATP + Coenzyme A + O-Succinylbenzoate -> AMP + Diphosphate + O-Succinylbenzoyl-CoA  (cytosol)
   Genes: WP_087972739.1

86. Naphthoate synthase, EC 4.1.3.36
   O-Succinylbenzoyl-CoA -> Coenzyme A + 1,4-Dihydroxy-2-naphthoate  (cytosol)
   Genes: WP_087972738.1

87. Hypothetical enyme, EC 3.1.3.74
   H2O + Pyridoxamine 5'-phosphate -> Phosphate + Pyridoxamine  (cytosol)
   Genes: WP_087972709.1

88. Pyridoxamine kinase, EC 2.7.1.35
   ATP + Pyridoxamine -> ADP + H+ + Pyridoxamine 5'-phosphate  (cytosol)

89. Pyridoxal kinase, EC 2.7.1.35
   ATP + Pyridoxal -> ADP + H+ + Pyridoxal 5'-phosphate  (cytosol)

90. Pyridoxal 5-phosphate phosphatase, EC 3.1.3.74
   H2O + Pyridoxal 5'-phosphate -> Phosphate + Pyridoxal  (cytosol)
   Genes: WP_087972313.1 or WP_087972480.1 or WP_087972546.1 or WP_087972709.1 or WP_087973319.1 or WP_087973772.1